beta-Lactam resistance - Treponema primitia
KEGG pathway tpi01501
Organism: Treponema primitia (Prokaryotes > Bacteria > Spirochaetota > Treponema)
Genes are placed on KEGG's reference pathway by orthology. The organism may not use every step.
Class: Human Diseases > Drug resistance: antimicrobial

The beta-lactam antibiotics are the most widely used group of antibiotics, which exert their effect by interfering with the structural crosslinking of peptidoglycans in bacterial cell walls. Over the past decades, a rapid increase in the number of beta-lactam-resistant clinical isolates is observed. Bacterial resistance to beta-lactam antibiotics can be achieved by any of the following strategies: producing inactivating enzymes called beta-lactamases, altering the beta-lactam targets of penicillin-binding proteins (PBPs), reducing transport of beta-lactams into the periplasmic space via changes in porins, and using the mechanisms for exclusion of beta-lactams by way of efflux pumps. Resistance may result from intrinsic properties of organisms, through gene mutations, and through plasmid- and transposon-specified genes.

[Interactions and regulation (reference wiring, genes placed by orthology)]
* beta-Lactam antibiotics inhibits TREPR_1583 [mrcA], mrdA, TREPR_2209 [ftsI] and TREPR_3614 [acrA]/TREPR_2710 [acrA].
* beta-Lactam antibiotics indirectly activates TREPR_3667 [oppA] group (TREPR_3667 [oppA], TREPR_3661 [oppB], TREPR_3662 [oppC], TREPR_3663 [oppD], TREPR_3664 [oppF]).
* TREPR_3667 [oppA] group indirectly activates TREPR_3874 [nagZ]/TREPR_1170 [nagZ].

[Genes]
* TREPR_3874: glycosyl hydrolase, family 3 [K01207; EC 3.2.1.52]
* TREPR_1170: beta-N-acetylhexosaminidase [K01207; EC 3.2.1.52]
* TREPR_3667: periplasmic murein peptide-binding protein [K15580]
* TREPR_3661: oligopeptide transport system permease protein OppB [K15581]
* TREPR_3662: oligopeptide transport system permease protein OppC [K15582]
* TREPR_3663: oligopeptide transport ATP-binding protein OppD [K15583]
* TREPR_3664: oligopeptide transport ATP-binding protein AppF [K10823]
* TREPR_3614: putative membrane fusion protein [K03585]
* TREPR_2710: efflux transporter, RND family, MFP subunit [K03585]
* TREPR_1583: penicillin-binding protein 1A [K05366; EC 2.4.99.28, 3.4.16.4]
* mrdA (TREPR_2328): penicillin-binding protein 2 [K05515; EC 3.4.16.4]
* TREPR_2209: penicillin-binding protein [K03587; EC 3.4.16.4]

[Related pathways]
* Peptidoglycan biosynthesis
